# Cobalamin transport and metabolism - Planococcus antarcticus
KEGG pathway pana04980
Organism: Planococcus antarcticus (Prokaryotes > Bacteria > Bacilli > Planococcus)
Genes are placed on KEGG's reference pathway by orthology. The organism may not use every step.
Class: Organismal Systems > Digestive system

## Interactions and regulation (reference wiring, genes placed by orthology)
* Key: -> activation, -| inhibition, => induced expression, =| repressed expression, --- binding, -+- dissociation, ..> indirect effect, -/- lost interaction, ... state change.
* BBH88_06770 [MMAB]/BBH88_11935 [MMAB]/BBH88_16195 [MMAB] -> Cob(II)alamin (binding/association)
* Cobamide coenzyme -> BBH88_12910 [MUT]/BBH88_12915 [MUT]
* Cobamide coenzyme --- BBH88_12905 [MMAA]
* BBH88_12905 [MMAA] --- BBH88_12910 [MUT]/BBH88_12915 [MUT]

## Genes
* BBH88_06770: ATP:cob(I)alamin adenosyltransferase [K00798; EC 2.5.1.17]
* BBH88_11935: hypothetical protein [K00798; EC 2.5.1.17]
* BBH88_16195: ATP:cob(I)alamin adenosyltransferase [K00798; EC 2.5.1.17]
* BBH88_12905: ATPase/protein kinase [K07588; EC 3.6.5.-]
* BBH88_12910: methylmalonyl-CoA mutase [K01847; EC 5.4.99.2]
* BBH88_12915: methylmalonyl-CoA mutase [K01847; EC 5.4.99.2]
* BBH88_18235: methionine synthase [K00548; EC 2.1.1.13]
